AGORA2 Escherichia sp 4 1 40B: Glycine, serine, alanine, and threonine metabolism
Organism: Escherichia sp 4 1 40B
23 reactions and 26 genes.

reaction | equation | compartment | EC | gene rule | PMID
ASPKi: aspartate kinase, irreversible | L-aspartate + ATP → 4-Phospho-L-aspartate + ADP | cytosol | - | 457401.3.3291.peg or 457401.3.3506.peg or 457401.3.4454.peg | -
ASAD: aspartate-semialdehyde dehydrogenase | L-Aspartate 4-semialdehyde + NADP+ + phosphate ⇌ 4-Phospho-L-aspartate + H+ + NADPH | cytosol | 1.2.1.11 | 457401.3.4269_2.peg | -
CHOLSH: Choline sulfate sulfohydrolase | Choline sulfate + H2O → Choline + H+ + sulfate | cytosol | 3.1.6.6 | 457401.3.peg.4011 | -
CHOLD: choline dehydrogenase | Choline + NAD+ → betaine aldehyde + H+ + NADH | cytosol | 1.1.1.-, 1.1.1.1 | 457401.3.peg.2356 | -
BETALDHx: betaine-aldehyde dehydrogenase | betaine aldehyde + H2O + NAD+ → glycine betaine + 2 H+ + NADH | cytosol | 1.2.1.8 | 457401.3.peg.2355 | -
BETALDHy: betaine-aldehyde dehydrogenase | betaine aldehyde + H2O + NADP+ → glycine betaine + 2 H+ + NADPH | cytosol | 1.2.1.8 | 457401.3.peg.2355 | -
HSDx: homoserine dehydrogenase (NADH) | L-homoserine + NAD+ ⇌ L-Aspartate 4-semialdehyde + H+ + NADH | cytosol | 1.1.1.3 | 457401.3.3506_1.peg or 457401.3.4454_1.peg | -
HSDy: homoserine dehydrogenase (NADPH) | L-homoserine + NADP+ ⇌ L-Aspartate 4-semialdehyde + H+ + NADPH | cytosol | 1.1.1.3 | 457401.3.3506.peg or 457401.3.4454.peg | -
HSK: homoserine kinase | ATP + L-homoserine → ADP + H+ + O-phosphonato-L-homoserine(2-) | cytosol | 2.7.1.39 | 457401.3.3507_6.peg | -
THRS: Threonine Synthase | H2O + O-phosphonato-L-homoserine(2-) → phosphate + L-threonine | cytosol | 4.2.3.1 | 457401.3.3508.peg | -
THRAi: Threonine aldolase | L-threonine → Acetaldehyde + Glycine | cytosol | - | 457401.3.1410.peg | -
GCCa: glycine-cleavage complex | Glycine + H+ + Lipoylprotein → S-Aminomethyldihydrolipoylprotein + CO2 | cytosol | 1.4.4.2 | 457401.3.peg.2635 | -
GCCb: glycine cleavage complex | S-Aminomethyldihydrolipoylprotein + 5,6,7,8-Tetrahydrofolate → Dihydrolipolprotein + 5,10-Methylenetetrahydrofolate + Ammonium | cytosol | 2.1.2.10 | 457401.3.peg.2633 and 457401.3.peg.2634 | -
GCCc: glycine-cleavage complex | Dihydrolipolprotein + NAD+ → H+ + Lipoylprotein + NADH | cytosol | 1.8.1.4 | (457401.3.peg.2634 and 457401.3.peg.2635) or 457401.3.peg.3617 | -
GHMT2r: Glycine Hydroxymethyltransferase, Reversible | L-serine + 5,6,7,8-Tetrahydrofolate ⇌ Glycine + H2O + 5,10-Methylenetetrahydrofolate | cytosol | 2.1.2.1 | 457401.3.842.peg | -
GLYAT: glycine C-acetyltransferase | Acetyl-CoA + Glycine ⇌ L-2-amino-3-oxobutanoic acid + CoA | cytosol | 2.3.1.29 | 457401.3.3209_5.peg or 457401.3.4073_4.peg | -
AOBUTDs: L-2-amino-3-oxobutanoate decarboxylation (spontaneous) | L-2-amino-3-oxobutanoic acid + H+ → ammonioacetone + CO2 | cytosol | 1.1.1.381 | - | -
AACTOOR: Aminoacetone:Oxygen Oxidoreductase (Deaminating) (Flavin-Containing) | ammonioacetone + H2O + O2 → Hydrogen peroxide + methylglyoxal + Ammonium | cytosol | 1.4.3.21, 1.4.3.4, 1.4.3.6 | 457401.3.peg.651 | -
THRD: L-threonine dehydrogenase | NAD+ + L-threonine → L-2-amino-3-oxobutanoic acid + H+ + NADH | cytosol | 1.1.1.103 | 457401.3.4074.peg | -
THRD_L: L-Threonine Deaminase | L-threonine → 2-Oxobutanoate + Ammonium | cytosol | 4.3.1.19 | 457401.3.3072_2.peg or 457401.3.4559_3.peg | -
PSERT: Phosphoserine Transaminase | 3-phosphonatooxypyruvate(3-) + L-glutamate → 2-Oxoglutarate + O-Phospho-L-serine | cytosol | 2.6.1.52 | 457401.3.1291_2.peg | -
PSP_L: Phosphoserine Phosphatase (L-Serine) | H2O + O-Phospho-L-serine → phosphate + L-serine | cytosol | 3.1.3.3 | 457401.3.3489_4.peg | -
SERD_D: d_Serine deaminase | D-serine → Ammonium + Pyruvate | cytosol | 4.3.1.18 | 457401.3.peg.1497 | -

Genes: 457401.3.peg.651, 457401.3.4269_2.peg, 457401.3.3291.peg, 457401.3.3506.peg, 457401.3.4454.peg, 457401.3.peg.2355, 457401.3.peg.2356, 457401.3.peg.4011, 457401.3.peg.2635, 457401.3.peg.2633, 457401.3.peg.2634, 457401.3.peg.3617, 457401.3.842.peg, 457401.3.3209_5.peg, 457401.3.4073_4.peg, 457401.3.3506_1.peg, 457401.3.4454_1.peg, 457401.3.3507_6.peg, 457401.3.1291_2.peg, 457401.3.3489_4.peg, 457401.3.peg.1497, 457401.3.1410.peg, 457401.3.4074.peg, 457401.3.3072_2.peg, 457401.3.4559_3.peg, 457401.3.3508.peg